Organism: Pontivivens ytuae. Proteins placed by automatic annotation (unreviewed entries).

Sub-pathway: phenylpyruvate from prephenate
Step 1 of 1: prephenate dehydratase (EC 4.2.1.51). Genes: I0K15_04890 (A0A7S9QE68)
  prephenate + H(+) = 3-phenylpyruvate + CO2 + H2O [RHEA:21648]

Pathway: L-phenylalanine biosynthesis (amino-acid biosynthesis) in Pontivivens ytuae.
